Transport, Outer Membrane Porin in Borreliella valaisiana Tom4006
Subsystem of EMBL GEMs Borreliella valaisiana Tom4006, a genome-scale metabolic model of Borreliella valaisiana Tom4006. It holds 46 reactions and 1 gene.
The model file names no subsystems; reactions are grouped by the subsystem or pathway that their identifiers have in BiGG, VMH, KEGG or MetaCyc, so a group may be only a fragment of its pathway.

1. 4-hydroxy-benzyl alcohol transport via diffusion (extracellular to periplasm) (4HBAtex)
   4-Hydroxy-benzyl alcohol [extracellular space] <=> 4-Hydroxy-benzyl alcohol [periplasm]
   Genes: WP_044006452.1

2. LalaDgluMdapDala (pentapeptide) transport via diffusion (extracellular to periplasm) (4PEPTtex)
   L-alanine-D-glutamate-meso-2,6-diaminoheptanedioate-D-alanine [extracellular space] <=> L-alanine-D-glutamate-meso-2,6-diaminoheptanedioate-D-alanine [periplasm]

3. Acetate transport via diffusion (extracellular to periplasm) (ACtex)
   Acetate [extracellular space] <=> Acetate [periplasm]
   Genes: WP_044006452.1

4. Adenine transport via diffusion (extracellular to periplasm) (ADEtex)
   Adenine [extracellular space] <=> Adenine [periplasm]

5. GlcNAc-anhMurNAc transport via diffusion (extracellular to periplasm) (ANHGMtex)
   N-Acetyl-D-glucosamine(anhydrous)N-Acetylmuramic acid [extracellular space] <=> N-Acetyl-D-glucosamine(anhydrous)N-Acetylmuramic acid [periplasm]

6. Butyrate transport via diffusion (extracellular to periplasm) (BUTtex)
   Butyrate (n-C4:0) [extracellular space] <=> Butyrate (n-C4:0) [periplasm]
   Genes: WP_044006452.1

7. Calcium (Ca+2) transport via diffusion (extracellular to periplasm) (CA2tex), EC 3.6.3.8
   Calcium [extracellular space] <=> Calcium [periplasm]
   Genes: WP_044006452.1

8. Cadmium (Cd+2) transport via diffusion (extracellular to periplasm) (CD2tex)
   Cadmium [extracellular space] <=> Cadmium [periplasm]
   Genes: WP_044006452.1

9. Chitobiose transport via diffusion (extracellular to periplasm) (CHTBStex)
   N,N'-diacetylchitobiose [extracellular space] <=> N,N'-diacetylchitobiose [periplasm]

10. Chloride (Cl-1) transport via diffusion (extracellular to periplasm) (CLtex)
   Chloride [extracellular space] <=> Chloride [periplasm]
   Genes: WP_044006452.1

11. CO2 transport via diffusion (extracellular to periplasm) (CO2tex)
   CO2 [extracellular space] <=> CO2 [periplasm]
   Genes: WP_044006452.1

12. Cobalt (Co+2) transport via diffusion (extracellular to periplasm) (COBALT2tex)
   Co2+ [extracellular space] <=> Co2+ [periplasm]
   Genes: WP_044006452.1

13. Copper (Cu+2) transport via diffusion (extracellular to periplasm) (CU2tex)
   Cu2+ [extracellular space] <=> Cu2+ [periplasm]
   Genes: WP_044006452.1

14. D-Alanine transport via diffusion (extracellular to periplasm) (DALAtex)
   D-Alanine [extracellular space] <=> D-Alanine [periplasm]

15. Ethanol transport via diffusion (extracellular to periplasm) (ETOHtex)
   Ethanol [extracellular space] <=> Ethanol [periplasm]
   Genes: WP_044006452.1

16. Iron (II) transport via diffusion (extracellular to periplasm) (FE2tex)
   Fe2+ [extracellular space] <=> Fe2+ [periplasm]
   Genes: WP_044006452.1

17. Iron (III) transport via diffusion (extracellular to periplasm) (FE3tex)
   Fe3+ [extracellular space] <=> Fe3+ [periplasm]
   Genes: WP_044006452.1

18. Formate transport via diffusion (extracellular to periplasm) (FORtex)
   Formate [extracellular space] <=> Formate [periplasm]
   Genes: WP_044006452.1

19. Glucose transport via diffusion (extracellular to periplasm) (GLCtex)
   D-Glucose [extracellular space] <=> D-Glucose [periplasm]

20. D-glucuronat transport via diffusion (extracellular to periplasm) (GLCURtex)
   D-Glucuronate [extracellular space] <=> D-Glucuronate [periplasm]
   Genes: WP_044006452.1

21. Glycerol transport via diffusion (extracellular to periplasm) (GLYCtex)
   Glycerol [extracellular space] <=> Glycerol [periplasm]
   Genes: WP_044006452.1

22. H2O transport via diffusion (extracellular to periplasm) (H2Otex)
   H2O [extracellular space] <=> H2O [periplasm]
   Genes: WP_044006452.1 (can also be spontaneous)

23. Hydrogen transport via diffusion (extracellular to periplasm) (H2tex)
   H2 [extracellular space] <=> H2 [periplasm]
   Genes: WP_044006452.1

24. Proton transport via diffusion (extracellular to periplasm) (Htex)
   H+ [extracellular space] <=> H+ [periplasm]
   Genes: WP_044006452.1

25. Hypoxanthine transport via diffusion (extracellular to periplasm) (HYXNtex)
   Hypoxanthine [extracellular space] <=> Hypoxanthine [periplasm]
   Genes: WP_044006452.1

26. L-isoleucine transport via diffusion (extracellular to periplasm) (ILEtex)
   L-Isoleucine [extracellular space] <=> L-Isoleucine [periplasm]
   Genes: WP_044006452.1

27. Potassium transport via diffusion (extracellular to periplasm) (Ktex)
   Potassium [extracellular space] <=> Potassium [periplasm]
   Genes: WP_044006452.1

28. L-leucine transport via diffusion (extracellular to periplasm) (LEUtex)
   L-Leucine [extracellular space] <=> L-Leucine [periplasm]
   Genes: WP_044006452.1

29. L-lysine transport via diffusion (extracellular to periplasm) (LYStex)
   L-Lysine [extracellular space] <=> L-Lysine [periplasm]
   Genes: WP_044006452.1

30. Methanol transport via diffusion (extracellular to periplasm) (MEOHtex)
   Methanol [extracellular space] <=> Methanol [periplasm]
   Genes: WP_044006452.1

31. Magnesium (Mg+2) transport via diffusion (extracellular to periplasm) (MG2tex)
   Magnesium [extracellular space] <=> Magnesium [periplasm]
   Genes: WP_044006452.1

32. Manganese (Mn+2) transport via diffusion (extracellular to periplasm) (MNtex)
   Mn2+ [extracellular space] <=> Mn2+ [periplasm]
   Genes: WP_044006452.1

33. Sodium transport via diffusion (extracellular to periplasm) (NAtex)
   Sodium [extracellular space] <=> Sodium [periplasm]
   Genes: WP_044006452.1

34. Ammonia transport via diffusion (extracellular to periplasm) (NH4tex)
   Ammonium [extracellular space] <=> Ammonium [periplasm]
   Genes: WP_044006452.1 (can also be spontaneous)

35. Nickel transport via diffusion (extracellular to periplasm) (NI2tex)
   Nickel [extracellular space] <=> Nickel [periplasm]
   Genes: WP_044006452.1

36. Nitrite transport via diffusion (extracellular to periplasm) (NO2tex)
   Nitrite [extracellular space] <=> Nitrite [periplasm]
   Genes: WP_044006452.1

37. Nitrate transport via diffusion (extracellular to periplasm) (NO3tex)
   Nitrate [extracellular space] <=> Nitrate [periplasm]
   Genes: WP_044006452.1

38. Nitric oxide transport via diffusion (extracellular to periplasm) (NOtex)
   Nitric oxide [extracellular space] <=> Nitric oxide [periplasm]

39. Oxygen transport via diffusion (extracellular to periplasm) (O2tex)
   O2 [extracellular space] <=> O2 [periplasm]

40. Phosphate transport via diffusion (extracellular to periplasm) (PItex)
   Phosphate [extracellular space] <=> Phosphate [periplasm]
   Genes: WP_044006452.1

41. Pantothenate transport via diffusion (extracellular to periplasm) (PNTOtex)
   (R)-Pantothenate [extracellular space] <=> (R)-Pantothenate [periplasm]

42. Propionate transport via diffusion (PPAtex)
   Propionate (n-C3:0) [extracellular space] <=> Propionate (n-C3:0) [periplasm]
   Genes: WP_044006452.1

43. L-Prolinylglycine transport via diffusion (extracellular to periplasm) (PROGLYtex)
   L-Prolinylglycine [extracellular space] <=> L-Prolinylglycine [periplasm]

44. Sulfate transport via diffusion (extracellular to periplasm) (SO4tex)
   Sulfate [extracellular space] <=> Sulfate [periplasm]
   Genes: WP_044006452.1

45. L-valine transport via diffusion (extracellular to periplasm) (VALtex)
   L-Valine [extracellular space] <=> L-Valine [periplasm]
   Genes: WP_044006452.1

46. Zinc (Zn+2) transport via diffusion (extracellular to periplasm) (Zn2tex)
   Zinc [extracellular space] <=> Zinc [periplasm]
   Genes: WP_044006452.1